EMBL GEMs Curtobacterium ammoniigenes NBRC 101786: Phosphate and sulfur
Organism: Curtobacterium ammoniigenes NBRC 101786
3 reactions and 1 gene.
The model file names no subsystems; reactions are grouped by the subsystem or pathway that their identifiers have in BiGG, VMH, KEGG or MetaCyc, so a group may be only a fragment of its pathway.

1. FMN dependent monooxygenase  butanesulfonate (FDMO2_1)
   O2 + Butanesulfonate + Flavin mononucleotide reduced -> Butanal + FMN + H+ + H2O + Sulfite  (cytosol)
   Genes: WP_066514513.1

2. FMN dependent monooxygenase  hexanesulfonate (FDMO3_1)
   O2 + Flavin mononucleotide reduced + Hexanesulfonate -> FMN + H+ + H2O + Sulfite + Hexanal  (cytosol)
   Genes: WP_066514513.1

3. FMN dependent monooxygenase  taurine (FDMO4_1)
   O2 + Taurine + Flavin mononucleotide reduced -> FMN + H+ + H2O + Sulfite + Aminoacetaldehyde  (cytosol)
   Genes: WP_066514513.1